Heme O biosynthesis in Vibrio pectenicida

Class: Porphyrin-containing compound metabolism. Proteins placed by automatic annotation (unreviewed entries).

Sub-pathway: heme O from protoheme
Step 1 of 1: heme o synthase (EC 2.5.1.141). Genes: cyoE (EJA03_13215, A0A3R9EHK7), cyoE (EJA03_11665, A0A427U2I9)
  heme b + (2E,6E)-farnesyl diphosphate + H2O = Fe(II)-heme o + diphosphate [RHEA:28070]
